Organism: Glycine soja
Source: PlantRegMap
Method: promoter motif matches that lie in conserved elements or pass the FunTFBS conservation filter

Targets with a functional binding site (FunTFBS) (16):
glysoja_021231, glysoja_033673, glysoja_030578, glysoja_038464, glysoja_045551, glysoja_007193, glysoja_039957, glysoja_039630, glysoja_025208, glysoja_001843, glysoja_018404, glysoja_000842, glysoja_023303, glysoja_003794, glysoja_025935, glysoja_007657

Targets with a motif in a conserved element (143):
glysoja_026298, glysoja_046999, glysoja_004396, glysoja_035067, glysoja_004284, glysoja_039526, glysoja_032844, glysoja_025618, glysoja_016432, glysoja_040739, glysoja_026131, glysoja_027117, glysoja_020871, glysoja_018510, glysoja_026506, glysoja_003653, glysoja_050165, glysoja_031535, glysoja_043382, glysoja_002140, glysoja_047439, glysoja_027462, glysoja_000686, glysoja_025588, glysoja_034639,
glysoja_027304, glysoja_039161, glysoja_019015, glysoja_010009, glysoja_011146, glysoja_000414, glysoja_010791, glysoja_041167, glysoja_028596, glysoja_023162, glysoja_027758, glysoja_025322, glysoja_040576, glysoja_018927, glysoja_022041, glysoja_016560, glysoja_010814, glysoja_009015, glysoja_045614, glysoja_047838, glysoja_003283, glysoja_026474, glysoja_009263, glysoja_034678, glysoja_043638,
glysoja_025460, glysoja_015641, glysoja_042779, glysoja_028305, glysoja_035679, glysoja_011491, glysoja_007323, glysoja_013001, glysoja_043565, glysoja_025511, glysoja_027472, glysoja_037704, glysoja_002055, glysoja_017943, glysoja_047840, glysoja_008772, glysoja_049698, glysoja_001966, glysoja_039461, glysoja_029451, glysoja_039656, glysoja_035739, glysoja_022354, glysoja_043303, glysoja_034533,
glysoja_027884, glysoja_005137, glysoja_020269, glysoja_001232, glysoja_006393, glysoja_015387, glysoja_004998, glysoja_023803, glysoja_013483, glysoja_003172, glysoja_010185, glysoja_043092, glysoja_039987, glysoja_050035, glysoja_036756, glysoja_042714, glysoja_015054, glysoja_000234, glysoja_037715, glysoja_021051, glysoja_010505, glysoja_033378, glysoja_029456, glysoja_037176, glysoja_017629,
glysoja_028872, glysoja_021663, glysoja_047760, glysoja_004796, glysoja_040541, glysoja_012956, glysoja_014870, glysoja_022748, glysoja_028714, glysoja_018489, glysoja_031548, glysoja_027720, glysoja_047302, glysoja_005495, glysoja_004952, glysoja_017219, glysoja_045304, glysoja_027797, glysoja_006470, glysoja_037125, glysoja_016120, glysoja_008502, glysoja_022397, glysoja_014389, glysoja_044051,
glysoja_034193, glysoja_035485, glysoja_045282, glysoja_036164, glysoja_000163, glysoja_045747, glysoja_027123, glysoja_002404, glysoja_015538, glysoja_024487, glysoja_018542, glysoja_022352, glysoja_016475, glysoja_012612, glysoja_021925, glysoja_025699, glysoja_033209, glysoja_027918

Regulon: glysoja_013117 targets
